alpha-Linolenic acid metabolism - Bacillus spizizenii T30
KEGG pathway bit00592
Organism: Bacillus spizizenii T30 (Prokaryotes > Bacteria > Bacilli > Bacillus)
The steps and any description are KEGG's general ones. This genome's genes are matched to them by orthology.
Class: Metabolism > Lipid metabolism

[Reactions]
- 3-Oxo-OPC8-CoA => OPC6-CoA. OPC6-CoA + Acetyl-CoA <=> CoA + 3-Oxo-OPC8-CoA (R07891, EC 2.3.1.16). Catalysed by acetyl-CoA acyltransferase: BIS30_06010.
- 3-Oxo-OPC6-CoA => OPC4-CoA. OPC4-CoA + Acetyl-CoA <=> CoA + 3-Oxo-OPC6-CoA (R07895, EC 2.3.1.16). Catalysed by acetyl-CoA acyltransferase: BIS30_06010.
- 3-Oxo-OPC4-CoA => (+)-7-Isojasmonic acid CoA. (+)-7-Isojasmonic acid CoA + Acetyl-CoA <=> CoA + 3-Oxo-OPC4-CoA (R07899, EC 2.3.1.16). Catalysed by acetyl-CoA acyltransferase: BIS30_06010.

[Compounds on the reference map, across all species]
Phosphatidylcholine; (9S,13S,15Z)-12-Oxophyto-10,15-dienoate; (9Z,15Z)-(13S)-12,13-Epoxyoctadeca-9,11,15-trienoic acid; (9S,13S,15Z)-12-Oxo-10,11-dihydrophyto-15-enoate; 13(S)-HPOT; (9Z,12Z,15Z)-Octadecatrienoic acid; (-)-Jasmonic acid; 3-Hexenol; Methyl jasmonate; Stearidonic acid; Traumatic acid; Traumatin; 3-Hexenal; 12-Oxo-9(Z)-dodecenoic acid; 13(S)-HOT; (+)-7-Isojasmonic acid; (+)-7-Isomethyljasmonate; Etherolenic acid; Colnelenic acid; 9(S)-HPOT; 9-Oxononanoic acid; 3,6-Nonadienal; 9,10-EOT; 10-OPDA; 9(S)-HOT; OPC8-CoA; trans-2-Enoyl-OPC8-CoA; 3-Oxo-OPC8-CoA; OPC6-CoA; trans-2-Enoyl-OPC6-CoA; 3-Oxo-OPC6-CoA; OPC4-CoA; trans-2-Enoyl-OPC4-CoA; 3-Oxo-OPC4-CoA; (+)-7-Isojasmonic acid CoA; 2(R)-HPOT; 2(R)-HOT; Heptadecatrienal; Norlinolenic acid; Volicitin; 17-Hydroxylinolenic acid; (3Z)-Hex-3-en-1-yl acetate; 9-Hydroxy-12-oxo-10(E),15(Z)-octadecadienoic acid; 9-Hydroxy-12-oxo-15(Z)-octadecenoic acid
